Organism: Patiriisocius marinus. Proteins placed by automatic annotation (unreviewed entries).

Sub-pathway: L-leucine from 3-methyl-2-oxobutanoate
Step 4 of 4: branched-chain-amino-acid transaminase (EC 2.6.1.42). Genes: ilvE (ULMA_16270, A0A5J4IPE7), ULMA_18620 (A0A5J4IXR0)
  L-leucine + 2-oxoglutarate = 4-methyl-2-oxopentanoate + L-glutamate [RHEA:18321]
  L-valine + 2-oxoglutarate = 3-methyl-2-oxobutanoate + L-glutamate [RHEA:24813]
  L-isoleucine + 2-oxoglutarate = (S)-3-methyl-2-oxopentanoate + L-glutamate [RHEA:24801]

Pathway: L-leucine biosynthesis (amino-acid biosynthesis) in Patiriisocius marinus.
